Glycine cleavage in Natronomonas pharaonis DSM 2160

Genome GCF_000026045.1 (Euryarchaeota); 5 of 5 orthologous groups present.

- GcvP1, Glycine cleavage system protein P (pyridoxal-binding), N-terminal domain (COG0403; EC 1.4.4.2): NP_RS11350 (WP_011324004.1, 442 aa)
  N(6)-[(R)-lipoyl]-L-lysyl-[glycine-cleavage complex H protein] + glycine + H(+) = N(6)-[(R)-S(8)-aminomethyldihydrolipoyl]-L-lysyl-[glycine-cleavage complex H protein] + CO2
- GcvP2, Glycine cleavage system protein P (pyridoxal-binding), C-terminal domain (COG1003; EC 1.4.4.2): NP_RS11345 (WP_011324003.1, 477 aa)
  N(6)-[(R)-lipoyl]-L-lysyl-[glycine-cleavage complex H protein] + glycine + H(+) = N(6)-[(R)-S(8)-aminomethyldihydrolipoyl]-L-lysyl-[glycine-cleavage complex H protein] + CO2
- GcvT, Glycine cleavage system protein T (aminomethyltransferase) (COG0404; EC 2.1.2.10): NP_RS01130 (WP_011321945.1, 360 aa), NP_RS11760 (WP_011324090.1, 358 aa)
  N(6)-[(R)-S(8)-aminomethyldihydrolipoyl]-L-lysyl-[protein] + (6S)-5,6,7,8-tetrahydrofolate = N(6)-[(R)-dihydrolipoyl]-L-lysyl-[protein] + (6R)-5,10-methylene-5,6,7,8-tetrahydrofolate + NH4(+)
- GcvH, Glycine cleavage system protein H (lipoate-binding) (COG0509): NP_RS11755 (WP_011324089.1, 126 aa)
- Lpd, Dihydrolipoyl dehydrogenase (COG1249; EC 1.8.1.4): NP_RS00260 (WP_011321782.1, 474 aa)
  N(6)-[(R)-dihydrolipoyl]-L-lysyl-[protein] + NAD(+) = N(6)-[(R)-lipoyl]-L-lysyl-[protein] + NADH + H(+)
